Pathway: Inflammatory bowel disease - Sarcophilus harrisii (Tasmanian devil)
KEGG pathway shr05321
Organism: Sarcophilus harrisii (Tasmanian devil) (Eukaryotes > Animals > Mammals > other Metatheria)
Derived from the reference map by orthology, which does not show that the pathway is active here.
Class: Human Diseases > Immune disease

Interactions and regulation (reference wiring, genes placed by orthology)
- TLR5 activates NFKB1/RELA.
- NFKB1/RELA induces expression of TNF.
- TLR2 activates NFKB1/RELA.
- TLR4 activates NFKB1/RELA.
- IFNG activates IFNGR1/IFNGR2.
- IFNGR1/IFNGR2 activates STAT1.
- STAT1 induces expression of 100933226 [TBX21].
- 100933226 [TBX21] inhibits and induces expression of IL4 and IL5.
- 100933226 [TBX21] induces expression of IL12RB2.
- IL12RB2 activates STAT4.
- IL12RB2 indirectly induces expression of IL18R1/IL18RAP.
- STAT4 induces expression of 100935068 [IL2].
- IL18R1/IL18RAP indirectly activates JUN and NFKB1/RELA.
- JUN induces expression of IFNG.
- NFKB1/RELA induces expression of IFNG.
- IL18/100919934 [IL18]/111719790 [IL18] activates IL18R1/IL18RAP.
- NFKB1/RELA induces expression of IL12A/IL12B.
- IL12A/IL12B activates IL12RB2 and IL12RB1.
- IL12RB1 activates STAT4.
- IL12RB1 indirectly induces expression of IL18R1/IL18RAP.
- TGFB1/TGFB2/TGFB3 indirectly activates SMAD2/SMAD3.
- IL6 indirectly activates STAT3.
- STAT3 induces expression of IL21.
- IL21 activates IL21R.
- IL21R activates STAT3.
- STAT3 indirectly activates IL23R.
- IL23R activates STAT3.
- STAT3 induces expression of RORC and RORA.
- RORA induces expression of IL17A/IL17F.
- RORC induces expression of IL17A/IL17F.
- FOXP3 inhibits RORC.
- IL23A activates IL23R and IL12RB1.
- IL12RB1 activates STAT3.
- IL4 activates IL4R and IL2RG.
- IL2RG activates STAT6.
- STAT6 induces expression of GATA3 and IL10.
- GATA3 indirectly induces expression of IL4.
- GATA3 induces expression of IL5 and IL13.
- GATA3 indirectly inhibits IFNG.
- IL4R activates STAT6.
- MAF induces expression of IL4.
- NFATC1 induces expression of IL4.
- TGFB1/TGFB2/TGFB3 indirectly activates FOXP3.

Genes
- TLR2 (100932981): toll-like receptor 2 [K10159]
- TLR4 (100927125): toll-like receptor 4 [K10160]
- TLR5 (100919596): toll-like receptor 5 [K10168]
- NFKB1 (100917619): nuclear factor NF-kappa-B p105 subunit isoform X1 [K02580]
- RELA (100932473): transcription factor p65 [K04735]
- NOD2 (100931097): nucleotide-binding oligomerization domain-containing protein 2 isoform X1 [K10165]
- 100918485: H-2 class II histocompatibility antigen, E-D beta chain isoform X2 [K06752]
- 100918744: H-2 class II histocompatibility antigen, E-S beta chain [K06752]
- 100922474: DLA class II histocompatibility antigen, DR-1 beta chain [K06752]
- 100923003: HLA class II histocompatibility antigen, DR alpha chain [K06752]
- 100925533: HLA class II histocompatibility antigen, DM beta chain [K06752]
- 100925801: HLA class II histocompatibility antigen, DM alpha chain isoform X2 [K06752]
- 100930980: rano class II histocompatibility antigen, A beta chain isoform X1 [K06752]
- IFNG (105750683): interferon gamma [K04687]
- IFNGR1 (111720994): interferon gamma receptor 1 [K05132]
- IFNGR2 (100929576): interferon gamma receptor 2 [K05133]
- STAT1 (105749862): signal transducer and activator of transcription 1-alpha/beta [K11220]
- 100933226: T-box transcription factor TBX21 [K10166]
- IL4 (100914681): interleukin-4 [K05430]
- IL5 (100934043): interleukin-5 [K05428]
- IL12A (100914201): interleukin-12 subunit alpha [K05406]
- IL12B (100932486): interleukin-12 subunit beta [K05425]
- IL12RB2 (100931154): interleukin-12 receptor subunit beta-2 [K05064]
- IL12RB1 (105749415): LOW QUALITY PROTEIN: interleukin-12 receptor subunit beta-1 [K05063]
- STAT4 (100933645): signal transducer and activator of transcription 4 [K11222]
- 100935068: uncharacterized LOC100935068 precursor [K05429]
- 100919934: interleukin-18-like [K05482]
- IL18 (100920716): interleukin-18 [K05482]
- 111719790: interleukin-18-like [K05482]
- IL18R1 (100914298): interleukin-18 receptor 1 isoform X1 [K05173]
- IL18RAP (100929823): interleukin-18 receptor accessory protein [K05174]
- JUN (116423739): transcription factor AP-1 [K04448]
- TNF (100921875): tumor necrosis factor [K03156]
- IL6 (105750762): interleukin-6 [K05405]
- IL1A (105749132): interleukin-1 alpha [K04383]
- IL1B (100922350): interleukin-1 beta [K04519]
- TGFB1 (100932607): LOW QUALITY PROTEIN: transforming growth factor beta-1 proprotein [K13375]
- TGFB2 (100914910): transforming growth factor beta-2 proprotein [K13376]
- TGFB3 (100929617): transforming growth factor beta-3 proprotein [K13377]
- SMAD2 (100914956): mothers against decapentaplegic homolog 2 isoform X1 [K04500]
- SMAD3 (100923201): mothers against decapentaplegic homolog 3 [K23605]
- STAT3 (100933581): signal transducer and activator of transcription 3 isoform X1 [K04692]
- IL21 (105751011): interleukin-21 [K05434]
- IL21R (100920794): interleukin-21 receptor isoform X3 [K05075]
- IL23A (100933427): interleukin-23 subunit alpha [K05426]
- IL23R (100930891): interleukin-23 receptor [K05065]
- RORC (100932806): nuclear receptor ROR-gamma isoform X1 [K08534]
- RORA (100928066): nuclear receptor ROR-alpha isoform X1 [K08532]
- FOXP3 (100928075): forkhead box protein P3 [K10163]
- IL17A (100928822): interleukin-17A [K05489]
- IL17F (100929077): interleukin-17F [K05494]
- IL4R (100922104): interleukin-4 receptor subunit alpha isoform X1 [K05071]
- IL2RG (100929781): cytokine receptor common subunit gamma isoform X2 [K05070]
- STAT6 (100930901): signal transducer and activator of transcription 6 isoform X1 [K11225]
- GATA3 (100921006): trans-acting T-cell-specific transcription factor GATA-3 isoform X1 [K17895]
- IL10 (100917955): LOW QUALITY PROTEIN: interleukin-10 [K05443]
- IL13 (111720829): interleukin-13 [K05435]
- MAF (100916516): transcription factor Maf [K09035]
- NFATC1 (100926364): nuclear factor of activated T-cells, cytoplasmic 1 isoform X1 [K04446]
